Shbg
Organism: Mus musculus (translated from human by orthology)
Identifier: P97497
Protein name: Sex hormone-binding globulin

Regulation collected from pathway and interaction resources:
- Hnf4a (Hepatocyte nuclear factor 4-alpha) acts on Shbg [SPIKE; PMID 9852068]
- Hnf4g acts on Shbg [SPIKE; PMID 15574421]
- Signalling regulators without a cited paper, each activates Shbg: Gh1 [Wang]
- Hnf4a (Hepatocyte nuclear factor 4-alpha) induces transcription of Shbg [DoRothEA-A, ExTRI, HOCOMOCO, PAZAR, TRRUST, DoRothEA confidence A; PMID 17992261, 19786070, 22210320, 9852068]
- Usf1 (Upstream stimulatory factor 1) induces transcription of Shbg [ExTRI, NTNU.Curated; PMID 15574421, 21734262]
- Usf2 (Upstream stimulatory factor 2) induces transcription of Shbg [ExTRI, NTNU.Curated; PMID 15574421, 21734262]
- Hnf4g induces transcription of Shbg [DoRothEA-A, TFe, DoRothEA confidence A; PMID 15574421]
- Binding partners, no direction known: Shbg [HINT, HPRD; PMID 15862967, 3702459]